CTP biosynthesis via de novo pathway in Flavobacterium alvei

Class: Pyrimidine metabolism. Proteins placed by automatic annotation (unreviewed entries).

Sub-pathway: UDP from UMP (UMPK route)
Step 1 of 1: UMP kinase (EC 2.7.4.22). Genes: pyrH (C3L50_06025, A0A2S5ACS4)
  UMP + ATP = UDP + ADP [RHEA:24400]

Sub-pathway: CTP from UDP
Step 2 of 2: CTP synthase (glutamine hydrolyzing) (EC 6.3.4.2). Genes: pyrG (C3L50_10395, A0A2S5AAG2)
  UTP + L-glutamine + ATP + H2O = CTP + L-glutamate + ADP + phosphate + 2 H(+) [RHEA:26426]
  L-glutamine + H2O = L-glutamate + NH4(+) [RHEA:15889]
  UTP + NH4(+) + ATP = CTP + ADP + phosphate + 2 H(+) [RHEA:16597]
